Cyanoamino acid metabolism in Physcomitrella patens subsp. patens
Subsystem of Path2Models BMID000000140910, a genome-scale metabolic model of Physcomitrella patens subsp. patens. It holds 14 reactions and 22 genes.
The model assigns no subsystems; reactions are grouped by the KEGG pathway of their KEGG reaction, so a group may be only a fragment of its pathway. Arrows are two-way because the pipeline did not curate directions.

1. 5,10-Methylenetetrahydrofolate:glycine hydroxymethyltransferase (MNXR2619_i), EC 2.1.2.1
   (6R)-5,10-methylenetetrahydrofolate + H2O + glycine ⇌ L-serine + (6S)-5,6,7,8-tetrahydrofolate  (intracellular)
   Genes: PHYPADRAFT_117570 or PHYPADRAFT_129878 or PHYPADRAFT_141291 or PHYPADRAFT_168438 or PHYPADRAFT_195007 or PHYPADRAFT_197330 or PHYPADRAFT_131811 or PHYPADRAFT_67193

2. alpha-Aminopropiononitrile aminohydrolase (MNXR35865_i), EC 3.5.5.1
   H(+) + 2 H2O + alpha-aminopropionitrile ⇌ NH4(+) + alanine  (intracellular)
   Genes: PHYPADRAFT_88254

3. gamma-Amino-gamma-cyanobutanoate aminohydrolase (MNXR59296_i), EC 3.5.5.1
   2 H2O + gamma-Amino-gamma-cyanobutanoate ⇌ NH4(+) + glutamate(1-)  (intracellular)
   Genes: PHYPADRAFT_88254

4. 3-Cyano-L-alanine aminohydrolase (MNXR8527_i), EC 3.5.5.4
   H(+) + 3-cyano-L-alaninate + 2 H2O ⇌ NH4(+) + L-aspartate(1-)  (intracellular)
   Genes: PHYPADRAFT_88254

5. L-aspartate:ammonia ligase (AMP-forming) (MNXR844_i), EC 6.3.1.1, 6.3.5.4
   H(+) + diphosphate(3-) + AMP + L-asparagine zwitterion ⇌ NH4(+) + ATP + L-aspartate(1-)  (intracellular)
   Genes: PHYPADRAFT_173106 or PHYPADRAFT_180723 or PHYPADRAFT_226188

6. L-Asparagine amidohydrolase (MNXR842_i), EC 3.5.1.1, 3.5.1.38, 3.5.5.4
   NH4(+) + L-aspartate(1-) ⇌ L-asparagine zwitterion + H2O  (intracellular)
   Genes: PHYPADRAFT_173106 or PHYPADRAFT_180723 or PHYPADRAFT_226188

7. Formamide amidohydrolase (MNXR2273_i), EC 3.5.1.49
   formamide + H2O ⇌ NH4(+) + formate  (intracellular)
   Genes: PHYPADRAFT_220670

8. (5-Glutamyl)-peptide:amino-acid 5-glutamyltransferase (MNXR41383_i), EC 2.3.2.2
   H2O + gamma-Glutamyl-beta-cyanoalanine ⇌ H(+) + 3-cyano-L-alaninate + L-glutamate  (intracellular)
   Genes: PHYPADRAFT_87161

9. gamma-Glutamyl-beta-aminopropiononitrile amidohydrolase (MNXR59575_i), EC 2.3.2.2
   H2O + gamma-glutamyl-beta-aminopropiononitrile ⇌ β-aminopropionitrile + L-glutamate  (intracellular)
   Genes: PHYPADRAFT_87161

10. RXN-5341.c (MNXR22682_i), EC 3.2.1.21
   H2O + linamarin ⇌ beta-D-glucose + 2-hydroxy-2-methylpropanenitrile  (intracellular)
   Genes: PHYPADRAFT_159036 or PHYPADRAFT_162943 or PHYPADRAFT_194433 or PHYPADRAFT_228446 or PHYPADRAFT_229483 or PHYPADRAFT_231697 or PHYPADRAFT_235009 or PHYPADRAFT_61002

11. RXN-9674.c (MNXR23958_i), EC 3.2.1.21
   beta-D-glucose + (2R)-2-hydroxy-2-methylbutanenitrile ⇌ lotaustralin + H2O  (intracellular)
   Genes: PHYPADRAFT_159036 or PHYPADRAFT_162943 or PHYPADRAFT_194433 or PHYPADRAFT_228446 or PHYPADRAFT_229483 or PHYPADRAFT_231697 or PHYPADRAFT_235009 or PHYPADRAFT_61002

12. RXN-9588.c (MNXR12066_i), EC 3.2.1.-, 3.2.1.21
   H2O + dhurrin ⇌ beta-D-glucose + (S)-4-hydroxymandelonitrile  (intracellular)
   Genes: PHYPADRAFT_159036 or PHYPADRAFT_162943 or PHYPADRAFT_194433 or PHYPADRAFT_228446 or PHYPADRAFT_229483 or PHYPADRAFT_231697 or PHYPADRAFT_235009 or PHYPADRAFT_61002

13. amygdalin beta-glucosidase (MNXR8496_i), EC 3.2.1.117, 3.2.1.21
   H2O + (R)-amygdalin ⇌ (R)-prunasin + D-glucopyranose  (intracellular)
   Genes: PHYPADRAFT_159036 or PHYPADRAFT_162943 or PHYPADRAFT_194433 or PHYPADRAFT_228446 or PHYPADRAFT_229483 or PHYPADRAFT_231697 or PHYPADRAFT_235009 or PHYPADRAFT_61002

14. (R)-Prunasin beta-D-glucohydrolase (MNXR8497_i), EC 3.2.1.118, 3.2.1.21
   H2O + (R)-prunasin ⇌ mandelonitrile + D-glucopyranose  (intracellular)
   Genes: PHYPADRAFT_159036 or PHYPADRAFT_162943 or PHYPADRAFT_194433 or PHYPADRAFT_228446 or PHYPADRAFT_229483 or PHYPADRAFT_231697 or PHYPADRAFT_235009 or PHYPADRAFT_61002